Oxidative Phosphorylation in Romboutsia lituseburensis DSM 797
Subsystem of EMBL GEMs Romboutsia lituseburensis DSM 797, a genome-scale metabolic model of Romboutsia lituseburensis DSM 797. It holds 5 reactions and 7 genes.
The model file names no subsystems; reactions are grouped by the subsystem or pathway that their identifiers have in BiGG, VMH, KEGG or MetaCyc, so a group may be only a fragment of its pathway.

reaction | equation | compartment | EC | gene rule | PMID
CA2abc: Calcium transport via ABC system | ATP [cytosol] + H2O [cytosol] + Calcium [extracellular space] -> ADP [cytosol] + Calcium [cytosol] + H+ [cytosol] + Phosphate [cytosol] | several | 3.6.3.8 | WP_092724524.1 | -
L_LACD2: L-Lactate dehydrogenase (ubiquinone) | L-Lactate + Ubiquinone-8 -> Pyruvate + Ubiquinol-8 | cytosol | 1.1.2.3 | WP_092725972.1 | -
L_LACD3: L-Lactate dehydrogenase (menaquinone) | L-Lactate + Menaquinone 8 -> Menaquinol 8 + Pyruvate | cytosol | 1.1.2.3 | WP_092725972.1 | -
NTRIR2x: Nitrite Reductase (NADH) | 5 H+ + 3 NADH + Nitrite -> 2 H2O + 3 NAD+ + Ammonium | cytosol | 1.7.1.4 | WP_092725299.1 | -
TRDR: Thioredoxin reductase (NADPH) | H+ + NADPH + Oxidized thioredoxin -> NADP+ + Reduced thioredoxin | cytosol | 1.8.1.9 | WP_092724360.1 or WP_092724362.1 or WP_092725583.1 or WP_092727569.1 | -